One subsystem of 110505.10 (emmamglass/ProbioticsAndWomensHealth), a genome-scale metabolic model of Mycobacterium heckeshornense: 5 reactions and 9 genes.
The model file names no subsystems; reactions are grouped by the subsystem or pathway that their identifiers have in BiGG, VMH, KEGG or MetaCyc, so a group may be only a fragment of its pathway.
The model names genes by KEGG entries, such as pcay:FRD00_09620. These are probably homologs, not this organism's own genes.

1. 3Alpha,7Alpha,24-Trihydroxy-5Beta-Cholestanoyl-Coa Hydro-Lyase [3Alpha,7Alpha-Dihydroxy-5Beta-Cholest-24-Enoyl-Coa-Forming], EC 4.2.1.107
   3alpha,7alpha-Dihydroxy-5beta-cholest-24-enoyl-CoA + H2O <-> 3alpha,7alpha,24-Trihydroxy-5beta-cholestanoyl-CoA  (cytosol)
   Genes: pcay:FRD00_09620

2. (24R,25R)-3alpha,7alpha,12alpha,24-tetrahydroxy-5beta-cholestanoyl-CoA hydro-lyase, EC 4.2.1.107
   (24R,25R)-3alpha,7alpha,12alpha,24-Tetrahydroxy-5beta-cholestan-26- oyl-CoA <-> 3alpha,7alpha,12alpha-Trihydroxy-5beta-cholest-24-enoyl-CoA + H2O  (cytosol)
   Genes: pcay:FRD00_09620

3. 3alpha,7alpha,12alpha,24-tetrahydroxy-5beta-cholestanoyl-CoA:NAD+ oxidoreductase, EC 1.1.1.35
   NAD + (24R,25R)-3alpha,7alpha,12alpha,24-Tetrahydroxy-5beta-cholestan-26- oyl-CoA <-> 3alpha,7alpha,12alpha-Trihydroxy-5beta-24-oxocholestanoyl-CoA + NADH + H+  (cytosol)
   Genes: pcay:FRD00_09620

4. 3alpha,7alpha-dihydroxy-5beta-cholestanoyl-CoA 25-epimerase, EC 5.1.99.4
   (25R)-3alpha,7alpha-Dihydroxy-5beta-cholestanoyl-CoA <-> (25S)-3alpha,7alpha-Dihydroxy-5beta-cholestanoyl-CoA  (cytosol)
   Genes: psuu:Psuf_000870 or hda:BB347_11505 or blag:BLTE_09700 or rmg:Rhom172_0675 or thu:AC731_008135 or rop:ROP_24600 or cap:CLDAP_36740 or mxe:MYXE_14580

5. 3alpha,7alpha,12alpha-trihydroxy-5beta-cholestan-26-oyl-CoA25-epimerase, EC 5.1.99.4
   (25R)-3alpha,7alpha,12alpha-Trihydroxy-5beta-cholestan-26-oyl-CoA <-> (25S)-3alpha,7alpha,12alpha-Trihydroxy-5beta-cholestan-26-oyl-CoA  (cytosol)
   Genes: psuu:Psuf_000870 or hda:BB347_11505 or blag:BLTE_09700 or rmg:Rhom172_0675 or thu:AC731_008135 or rop:ROP_24600 or cap:CLDAP_36740 or mxe:MYXE_14580

Subsystem: Primary bile acid biosynthesis